LOC107407016 targets
Ziziphus jujuba, PlantRegMap

Method: promoter scan with the factor's binding motif, no further support

Genes with the motif in their promoter (525):
LOC107417193, LOC107428311, LOC107409673, LOC107434859, LOC107406019, LOC107415092, LOC107407322, LOC107413896, LOC107407717, LOC107419111, LOC107414541, LOC107414115, LOC107417013, LOC107408910, LOC107435051, LOC107418367, LOC107431238, LOC107435531, LOC107429344, LOC107435997, LOC107428191, LOC107432628, LOC107416064, LOC107415171, LOC107425801,
LOC107414854, LOC107416101, LOC107412462, LOC107409577, LOC107408462, LOC107412856, LOC107419769, LOC107433662, LOC107410255, LOC107409602, LOC107430229, LOC107412684, LOC107408729, LOC107414475, LOC107409325, LOC107415418, LOC107410048, LOC107419489, LOC107410280, LOC107416048, LOC107407390, LOC107420233, LOC107414206, LOC107432477, LOC107420530,
LOC107427342, LOC107420167, LOC107417764, LOC107427528, LOC107435674, LOC107419488, LOC107430899, LOC107415238, LOC107421906, LOC107428837, LOC107418287, LOC107416781, LOC107428429, LOC107422902, LOC107408880, LOC107434042, LOC107432441, TRNAA-AGC, LOC107430740, LOC107407280, LOC107423275, LOC107420739, LOC107410438, LOC107411177, LOC107409979,
LOC107427424, LOC107414315, LOC107425664, LOC107426796, LOC107426173, LOC107426202, LOC107409020, LOC107403365, LOC107413453, LOC107408029, LOC107416835, LOC107407483, LOC107431334, LOC107423708, LOC107433786, LOC107424634, LOC107430769, LOC107433408, LOC107430578, LOC107416079, LOC107404986, LOC107409263, LOC107431271, LOC107422070, LOC107409320,
LOC107429350, LOC107426112, LOC107403487, LOC107420731, LOC107432268, LOC107403401, LOC107421793, LOC107420409, LOC107421118, LOC107421474, LOC107419606, LOC107427663, LOC107433600, LOC107417826, LOC107406338, LOC107433317, LOC107414040, LOC107416387, LOC107423638, LOC107423853, LOC107426590, TRNAL-CAG, LOC107422466, LOC107425805, LOC107431018,
LOC107415168, LOC107428600, LOC107422654, LOC107414119, LOC107429817, LOC107431149, LOC107431817, LOC107415526, LOC107431671, LOC107425386, LOC107416192, LOC107419726, LOC107403393, LOC107425792, LOC107405834, LOC107433074, LOC107433298, LOC107404015, LOC107405162, LOC107417770, LOC107409505, LOC107413621, LOC107435788, LOC107432938, LOC107421205,
LOC107422394, LOC107422450, LOC107403371, LOC107432608, LOC107420463, LOC107407143, LOC107428178, LOC107430761, LOC107418936, LOC107429118, LOC107423945, LOC107420763, LOC107435714, LOC107405926, LOC107416890, LOC107406032, LOC107427616, LOC107404036, LOC107430642, LOC107426562, LOC107435743, LOC107426466, LOC107413721, LOC107411536, LOC107404335,
LOC107404049, LOC107409400, LOC107425554, LOC107418575, LOC107427834, LOC107405873, LOC107429592, LOC107403334, LOC107410432, LOC107428955, LOC107422714, LOC107405339, LOC107422323, LOC107419575, LOC107430678, LOC107433704, LOC107419486, LOC107427520, LOC107413102, LOC107435619, LOC107405419, LOC107428482, LOC107424792, LOC107429834, LOC107403715,
LOC107425083, LOC107418285, LOC107410742, LOC107410327, LOC107403410, LOC107416018, LOC107422653, LOC107423531, LOC107416947, LOC107419711, LOC107404284, LOC107431340, LOC107412980, LOC107414083, LOC107405830, LOC107427397, LOC107403706, LOC107421671, LOC107423887, LOC107435661, LOC107422261, LOC107405736, LOC107416241, LOC107413670, LOC107404098,
LOC107421334, LOC107427813, LOC107428570, LOC107404403, LOC107409174, LOC107417505, LOC107417935, LOC107434653, LOC107404262, LOC107411799, LOC107422398, LOC107430921, LOC107423750, LOC107418147, LOC107426508, LOC107404178, LOC107434870, LOC107407118, LOC107410355, LOC107405330, LOC107433531, LOC107425218, LOC107435924, LOC107420248, LOC107415194,
LOC107403336, LOC107411865, LOC107409120, LOC107419758, LOC107408157, LOC107406373, LOC107429606, LOC107417767, LOC107403811, LOC107434798, LOC107425142, LOC107420187, LOC107429628, LOC107405527, LOC107435695, LOC107413847, LOC107410248, LOC107416674, LOC107420545, LOC107431991, LOC107418318, LOC107418579, LOC107404553, LOC107413720, LOC107423333,
LOC107416057, LOC107426575, LOC107411894, LOC107416386, LOC107429643, LOC107420798, LOC107412507, LOC107430856, LOC107415761, LOC107412361, LOC107408166, LOC107435589, LOC107430278, LOC107432791, LOC107418892, LOC107422790, LOC107417828, LOC107407458, LOC107404708, LOC107422408, LOC107408195, LOC107432103, LOC107412339, LOC107433392, LOC107429898,
LOC107423065, LOC107426431, LOC107433877, LOC107424644, LOC107418138, LOC107432093, LOC107416321, LOC107417040, LOC107419995, LOC107407375, LOC107435337, LOC107433308, LOC107418069, LOC107432981, LOC107422347, LOC107418226, LOC107406746, LOC107404125, LOC107414907, LOC107425727, LOC107415096, LOC107421163, LOC107422141, LOC107429412, LOC107421917,
LOC107429398, LOC107429955, LOC107404216, LOC107418537, LOC107422470, LOC107405273, LOC107434421, LOC107435393, LOC107427127, LOC107403249, LOC107407474, LOC107423493, LOC107413043, LOC107429605, LOC107420812, LOC107422184, LOC107426798, LOC107430509, LOC107420827, LOC107431141, LOC107421772, LOC107430910, TRNAR-ACG, LOC107427265, LOC107429926,
LOC107414918, LOC107414188, LOC107404307, LOC107430800, LOC107415319, LOC107435457, LOC107427619, LOC107421380, LOC107416416, LOC107422399, LOC107433461, LOC107404989, LOC107412642, LOC107419591, LOC107431143, LOC107417600, LOC107404808, LOC107430633, LOC107420236, LOC107425178, LOC107405003, LOC107414654, LOC107426644, LOC107412248, LOC107429729,
LOC107434739, LOC107415151, LOC107417762, LOC107417878, LOC107431168, LOC107430025, LOC107411761, LOC107403696, LOC107419729, LOC107430475, LOC107428604, LOC107435794, LOC107431030, LOC107409992, LOC107419524, LOC107423739, LOC107416571, LOC107403256, LOC107405288, LOC107403756, LOC107420585, LOC107419750, LOC107431215, LOC107410170, LOC107434344,
TRNAQ-UUG, LOC107416431, LOC107425434, LOC107415807, LOC107428901, LOC107435947, LOC107415631, LOC107418032, LOC107416255, LOC107420887, LOC107419789, LOC107429798, LOC107409004, LOC107407259, LOC107426277, LOC107429199, LOC107421789, LOC107434373, LOC107430629, LOC107435742, LOC107416690, LOC107407367, LOC107435448, LOC107424888, LOC107414201,
LOC107412350, LOC107429015, LOC107411943, LOC107407455, LOC107408274, LOC107414002, LOC107431796, LOC107415043, LOC107406523, LOC107427097, LOC107432114, LOC107427436, LOC107428933, LOC107420927, LOC107435452, LOC107422623, LOC107425181, LOC107409821, LOC107410364, LOC107427896, LOC107428211, LOC107419131, TRNAV-AAC, LOC107430657, LOC107435026,
LOC107426848, LOC107420327, LOC107433367, LOC107426753, LOC107435919, LOC107407119, LOC107433351, LOC107407131, LOC107416375, LOC107412121, LOC107431968, LOC107411371, LOC107428451, LOC107404054, LOC107406583, LOC107422965, LOC107406349, LOC107432382, LOC107435312, LOC107412460, LOC107413605, LOC107408908, LOC107428911, LOC107424819, LOC107419584,
LOC107432846, LOC107425264, LOC107429977, LOC107434892, LOC107409671, LOC107407114, LOC107408922, LOC107406994, LOC107432158, LOC107429654, LOC107428530, LOC107407960, LOC107435267, LOC107407245, LOC107422866, LOC107408055, LOC107408550, LOC107408103, LOC107434796, LOC107405981, LOC107422469, LOC107416904, LOC107411846, LOC107428422, LOC107422438,
LOC107414034, LOC107432889, LOC107419310, LOC107426159, LOC107419793, LOC107405586, LOC107413205, LOC107404749, LOC107424889, LOC107431259, LOC107404934, LOC107407184, LOC107434800, LOC107408970, LOC107433363, LOC107428762, LOC107414982, LOC107427632, LOC107418801, LOC107421427, LOC107430916, LOC107419720, LOC107404719, LOC107410472, LOC107404033
